AT1G80170
Organism: Arabidopsis thaliana

Receptors in cell-cell communication lists:
- AGP12 (Arabinogalactan protein 12): listed by PlantPhoneDB; from STRING
- AGP13 (Arabinogalactan protein 13): listed by PlantPhoneDB; from STRING